MapMan bin: Chromatin organisation > nucleosome remodeling > other chromatin remodeling activities > Rad5/16-like group
Species: Zea mays
Database: MapMan bin assignment (MapMan store resource 537)
Identifier: 12.4.8.3
Parent bin: Chromatin organisation > nucleosome remodeling > other chromatin remodeling activities
Child terms with annotated genes: Chromatin organisation > nucleosome remodeling > other chromatin remodeling activities > Rad5/16-like group > chromatin remodeling factor (Rad5) (3); Chromatin organisation > nucleosome remodeling > other chromatin remodeling activities > Rad5/16-like group > chromatin remodeling factor (Rad5-like) (3); Chromatin organisation > nucleosome remodeling > other chromatin remodeling activities > Rad5/16-like group > chromatin remodeling factor (Ris1) (2)

Chromatin organisation > nucleosome remodeling > other chromatin remodeling activities > Rad5/16-like group > chromatin remodeling factor (Rad5) (3):
LOC100383801, LOC103633493, LOC103642087

Chromatin organisation > nucleosome remodeling > other chromatin remodeling activities > Rad5/16-like group > chromatin remodeling factor (Rad5-like) (3):
LOC103633219, LOC103645381, LOC103636241

Chromatin organisation > nucleosome remodeling > other chromatin remodeling activities > Rad5/16-like group > chromatin remodeling factor (Ris1) (2):
LOC103636595, LOC103642087
